One subsystem of EMBL GEMs Novosphingobium fuchskuhlense FNE08 7, a genome-scale metabolic model of Novosphingobium fuchskuhlense FNE08 7: 9 reactions and 5 genes.
The model file names no subsystems; reactions are grouped by the subsystem or pathway that their identifiers have in BiGG, VMH, KEGG or MetaCyc, so a group may be only a fragment of its pathway.

1. Imidazoleglycerol phosphate dehydratase, EC 4.2.1.19
   D-erythro-1-(Imidazol-4-yl)glycerol 3-phosphate + H+ => H2O + 3-(Imidazol-4-yl)-2-oxopropyl phosphate  (cytosol)
   Genes: WP_067912520.1

2. Histidinol phosphate transaminase, EC 2.6.1.9
   L-Glutamate + 3-(Imidazol-4-yl)-2-oxopropyl phosphate => 2-Oxoglutarate + H+ + L-Histidinol phosphate  (cytosol)
   Genes: WP_067906118.1

3. Ornithine carbamoyltransferase, EC 2.1.3.3
   Carbamoyl phosphate + L Ornithine <=> L-Citrulline + H+ + Phosphate  (cytosol)
   Genes: WP_067906169.1

4. 5 deoxyribos 5 ylhomocysteinase, EC 4.4.1.21
   H2O + S-Ribosyl-L-homocysteine => L-Homocysteine + D-Ribose  (cytosol)

5. O succinylhomoserine lyase  methanethiol, EC 4.2.99.9
   O-Succinyl-L-homoserine + Methanethiol => H+ + L-Methionine + Succinate  (cytosol)

6. L methionine R oxide  H2O2
   Hydrogen peroxide + L-Methionine => H2O + L methionine R oxide  (cytosol)
   Genes: WP_082697671.1

7. L methionine R oxide reductase  trdrd
   Reduced thioredoxin + L methionine R oxide => H2O + L-Methionine + Oxidized thioredoxin  (cytosol)
   Genes: WP_082697671.1

8. L methionine S oxide reductase  H2O2
   Hydrogen peroxide + L-Methionine => H2O + L Methionine S oxide  (cytosol)
   Genes: WP_067906410.1

9. L methionine S oxide reductase  trdrd, EC 1.8.4.13, 1.8.4.14
   Reduced thioredoxin + L Methionine S oxide => H2O + L-Methionine + Oxidized thioredoxin  (cytosol)
   Genes: WP_067906410.1

Subsystem: Amino acids and related molecules